Organism: Mycobacterium leprae TN. Proteins placed by automatic annotation (unreviewed entries).

Sub-pathway: (S)-tetrahydrodipicolinate from L-aspartate
Step 1 of 4: aspartate kinase (EC 2.7.2.4). Genes: ask (ML2323, Q9CB77)
  L-aspartate + ATP = 4-phospho-L-aspartate + ADP [RHEA:23776]
Step 2 of 4: aspartate-semialdehyde dehydrogenase (EC 1.2.1.11). Genes: asd (ML2322, Q9CB78)
  L-aspartate 4-semialdehyde + phosphate + NADP(+) = 4-phospho-L-aspartate + NADPH + H(+) [RHEA:24284]

Sub-pathway: LL-2,6-diaminopimelate from (S)-tetrahydrodipicolinate (succinylase route)
Step 1 of 3: 2,3,4,5-tetrahydropyridine-2,6-dicarboxylate N-succinyltransferase (EC 2.3.1.117). Genes: dapD (ML1058, Q7AQ99)
  (S)-2,3,4,5-tetrahydrodipicolinate + succinyl-CoA + H2O = (S)-2-succinylamino-6-oxoheptanedioate + CoA [RHEA:17325]

Pathway: L-lysine biosynthesis via DAP pathway (amino-acid biosynthesis) in Mycobacterium leprae TN.
